Cell wall organisation > pectin > rhamnogalacturonan I > modification and degradation > beta-galactosidase (BGAL)
Spirodela polyrhiza, MapMan bin assignment (PLAZA 5.0)

Identifier: 21.3.2.2.3
Parent bin: Cell wall organisation > pectin > rhamnogalacturonan I > modification and degradation

Genes assigned to this bin (5):
- Spipo7G0040700
- Spipo14G0010400
- Spipo21G0023900
- Spipo8G0036300
- Spipo16G0056700
